Organism: Sphingobium wenxiniae LL03. Proteins placed by automatic annotation (unreviewed entries).

Member: 3-deoxy-8-phosphooctulonate synthase (EC 2.5.1.55). Genes: kdsA (L485_24760, T0FYL3)
  D-arabinose 5-phosphate + phosphoenolpyruvate + H2O = 3-deoxy-alpha-D-manno-2-octulosonate-8-phosphate + phosphate [RHEA:14053]

Pathway: lipopolysaccharide biosynthesis (bacterial outer membrane biogenesis) in Sphingobium wenxiniae LL03.
